Glycine, serine and threonine metabolism in unclassified Dialister (metagenomic species pangenome msp_1036)
Subsystem of Gut microbiome atlas model msp_1036, a genome-scale metabolic model of unclassified Dialister (metagenomic species pangenome msp_1036). It holds 23 reactions.
The model file names no subsystems; reactions are grouped by the subsystem or pathway that their identifiers have in BiGG, VMH, KEGG or MetaCyc, so a group may be only a fragment of its pathway.

1. Succinyl-CoA:glycine C-succinyl-transferase(decarboxylating), EC 2.3.1.29, 2.3.1.37
   CoA + L-2-Amino-acetoacetate → Acetyl-CoA + Glycine  (cytosol)

2. Glycine:2-oxoglutarate aminotransferase, EC 2.6.1.4
   2-Oxoglutarate + Glycine ⇌ L-Glutamate + Glyoxalate  (cytosol)

3. 3-Phosphoserine:2-oxoglutarate aminotransferase, EC 2.6.1.52
   2-Oxoglutarate + phosphoserine ⇌ L-Glutamate + 3-Phosphonooxypyruvate  (cytosol)

4. 3-Phospho-D-glycerate:NAD+ 2-oxidoreductase, EC 1.1.1.95
   NADH + H+ + 3-Phosphonooxypyruvate → NAD + 3-Phosphoglycerate  (cytosol)

5. L-Threonine acetaldehyde-lyase, EC 4.1.2.5
   Glycine + Acetaldehyde → L-Threonine  (cytosol)

6. L-threonine ammonia-lyase, EC 4.3.1.19
   L-Threonine → NH3 + 2-Oxobutyrate  (cytosol)

7. L-Cystathionine Lysteine-lyase (deaminating), EC 4.4.1.1
   H2O + Cystathionine ⇌ NH3 + L-Cysteine + 2-Oxobutyrate  (cytosol)

8. 5,10-Methylenetetrahydrofolate:glycine hydroxymethyltransferase, EC 2.1.2.1
   H2O + Glycine + 5-10-Methylenetetrahydrofolate ⇌ L-Serine + Tetrahydrofolate  (cytosol)

9. L-serine ammonia-lyase, EC 4.2.1.13, 4.3.1.15, 4.3.1.17, 4.3.1.19
   L-Serine → NH3 + Pyruvate  (cytosol)

10. L-Serine hydro-lyase (adding indoleglycerol-phosphate), EC 4.2.1.20
   L-Serine + Indoleglycerol phosphate → H2O + L-Tryptophan + Glyceraldehyde3-phosphate  (cytosol)

11. CDPdiacylglycerol:L-serine 3-O-phosphatidyltransferase, EC 2.7.8.8
   L-Serine + CDP-diacylglycerol → CMP + H+ + ps_BS  (cytosol)

12. S-aminomethyldihydrolipoylprotein:(6S)-tetrahydrofolate, EC 2.1.2.10
   Tetrahydrofolate + S-Aminomethyldihydrolipoylprotein ⇌ NH3 + 5-10-Methylenetetrahydrofolate + Dihydrolipolprotein  (cytosol)

13. dihydrolipoylprotein:NAD+ oxidoreductase, EC 1.8.1.4
   NAD + Dihydrolipolprotein ⇌ NADH + H+ + Lipoylprotein  (cytosol)

14. glycine:lipoylprotein oxidoreductase (decarboxylating and, EC 1.4.4.2
   Glycine + H+ + Lipoylprotein → CO2 + S-Aminomethyldihydrolipoylprotein  (cytosol)

15. ATP:L-aspartate 4-phosphotransferase, EC 2.7.2.4
   ATP + L-Aspartate + H+ ⇌ ADP + 4-Phospho-L-aspartate  (cytosol)

16. L-Aspartate-4-semialdehyde:NADP+ oxidoreductase (phosphorylating), EC 1.2.1.11
   NADP + Phosphate + L-Aspartate4-semialdehyde ⇌ NADPH + 4-Phospho-L-aspartate  (cytosol)

17. D-Glycerate:NADP+ 2-oxidoreductase, EC 1.1.1.26, 1.1.1.29, 1.1.1.81
   NADH + H+ + Hydroxypyruvate → NAD + Glycerate  (cytosol)

18. D-Glycerate:NADP+ 2-oxidoreductase, EC 1.1.1.79, 1.1.1.81
   NADPH + H+ + Hydroxypyruvate → NADP + Glycerate  (cytosol)

19. ATP:L-homoserine O-phosphotransferase, EC 2.7.1.39
   ATP + L-Homoserine → ADP + O-Phospho-L-homoserine  (cytosol)

20. O-Phospho-L-homoserine phospho-lyase (adding water), EC 4.2.3.1, 4.2.99.2
   H2O + O-Phospho-L-homoserine → Phosphate + H+ + L-Threonine  (cytosol)

21. p-cumic alcohol:NAD+ oxidoreductase, EC 1.2.1.8
   H2O + NAD + Betaine aldehyde → NADH + 2 H+ + BET  (cytosol)

22. p-Cumic alcohol:NADP+ oxidoreductase, EC 1.2.1.8
   H2O + NADP + Betaine aldehyde → NADPH + 2 H+ + BET  (cytosol)

23. L-Allothreonine acetaldehyde-lyase, EC 4.1.2.5
   L-Allothreonine → Glycine + Acetaldehyde  (cytosol)